Organism: Daedalea quercina L-15889. Proteins placed by automatic annotation (unreviewed entries).

Sub-pathway: malonyl-CoA from acetyl-CoA
Step 1 of 1: biotin carboxylase (EC 6.3.4.14); acetyl-CoA carboxylase (EC 6.4.1.2). Genes: DAEQUDRAFT_606635 (A0A165LJ10)
  N(6)-biotinyl-L-lysyl-[protein] + hydrogencarbonate + ATP = N(6)-carboxybiotinyl-L-lysyl-[protein] + ADP + phosphate + H(+) [RHEA:13501]
  hydrogencarbonate + acetyl-CoA + ATP = malonyl-CoA + ADP + phosphate + H(+) [RHEA:11308]

Pathway: malonyl-CoA biosynthesis (lipid metabolism) in Daedalea quercina L-15889.
